Glycerol degradation via glycerol kinase pathway in Agarivorans albus MKT 106

Class: Polyol metabolism. Proteins placed by automatic annotation (unreviewed entries).

Sub-pathway: sn-glycerol 3-phosphate from glycerol
Step 1 of 1: glycerol kinase (EC 2.7.1.30). Genes: glpK (AALB_0176, R9PPN8)
  glycerol + ATP = sn-glycerol 3-phosphate + ADP + H(+) [RHEA:21644]
